Organism: Mycolicibacterium phlei DSM 43239 = CCUG 21000. Proteins placed by automatic annotation (unreviewed entries).

Sub-pathway: pyridoxine 5'-phosphate from D-erythrose 4-phosphate
Step 3 of 5: phosphoserine transaminase (EC 2.6.1.52). Genes: serC (MPHL21000_19705, A0A5N5UVL8)
  O-phospho-L-serine + 2-oxoglutarate = 3-phosphooxypyruvate + L-glutamate [RHEA:14329]
  4-(phosphooxy)-L-threonine + 2-oxoglutarate = (R)-3-hydroxy-2-oxo-4-phosphooxybutanoate + L-glutamate [RHEA:16573]

Pathway: pyridoxine 5'-phosphate biosynthesis (cofactor biosynthesis) in Mycolicibacterium phlei DSM 43239 = CCUG 21000.
